MapMan bin: Multi-process regulation > circadian clock system > circadian clock regulator (FIO1)
Species: Triticum dicoccoides
Database: MapMan bin assignment (PLAZA 5.0)
Identifier: 27.1.8
Parent bin: Multi-process regulation > circadian clock system

Genes assigned to this bin (3):
- LOC119314521 (RNA N6-adenosine-methyltransferase mettl16-like)
- TRIDC6BG012820
- TRIDC3AG069890
